Pathway: Sesquiterpenoid and triterpenoid biosynthesis - Polystyrenella longa
KEGG pathway plon00909
Organism: Polystyrenella longa (Prokaryotes > Bacteria > Planctomycetota > Polystyrenella)
Derived from the reference map by orthology, which does not show that the pathway is active here.
Only part of this genome's gene assignments is listed here.
Class: Metabolism > Metabolism of terpenoids and polyketides

Sesquiterpenoids (C15 terpenoids) are a group of terpenoids consisting of three isoprene units. They are derive from farnesyl diphosphate (FPP) and can be cyclized to produce various skeletal structures. Sesquiterpenoid biosynthesis begins with the loss of diphosphate from FPP under the action of sesquiterpene synthesis enzymes, generating an allylic cation that is highly susceptible to intramolecular attacks. Cyclization of the farnesyl cation may take place onto either of the remaining double bonds with the result that 6-, 10-, or 11-membered rings may be formed. Many sesquiterpenoids have been isolated from plants, fungi, marine organisms, and Streptomyces species. This map shows a few examples of acyclic and cyclic sesquiterpenoids.

## Reactions
  Squalene <=> Diploptene (R07322, EC 5.4.99.17). Catalysed by squalene-hopene/tetraprenyl-beta-curcumene cyclase: shc_1 (Pla110_32440), shc_2 (Pla110_36000).
  Squalene => Diplopterol. Squalene + H2O <=> Diplopterol (R07323, EC 4.2.1.129). Catalysed by squalene-hopene/tetraprenyl-beta-curcumene cyclase: shc_1, shc_2.
